C21-steroid hormone metabolism in Haliaeetus albicilla

Class: Lipid metabolism. Proteins placed by automatic annotation (unreviewed entries).

Member: cholesterol monooxygenase (side-chain-cleaving) (EC 1.14.15.6). Genes: Cyp11a1_1 (HALALB_R16212, A0A7K7NRV4), Cyp11a1_0 (HALALB_R05689, A0A7K7NSK8)
  6 reduced [adrenodoxin] + cholesterol + 3 O2 + 6 H(+) = 4-methylpentanal + pregnenolone + 6 oxidized [adrenodoxin] + 4 H2O [RHEA:35739]
